Gluconeogenesis in Aquimarina amphilecti

Class: Carbohydrate biosynthesis. Proteins placed by automatic annotation (unreviewed entries).

Member: glucose-6-phosphate isomerase (EC 5.3.1.9). Genes: pgi (SAMN04487910_1315, A0A1H7KG39)
  alpha-D-glucose 6-phosphate = beta-D-fructose 6-phosphate [RHEA:11816]
Member: triose-phosphate isomerase (EC 5.3.1.1). Genes: tpiA (SAMN04487910_3739, A0A1H7UI81)
  D-glyceraldehyde 3-phosphate = dihydroxyacetone phosphate [RHEA:18585]
Member: phosphoenolpyruvate carboxykinase (ATP) (EC 4.1.1.49). Genes: pckA (SAMN04487910_1473, A0A1H7L0Z0)
  oxaloacetate + ATP = phosphoenolpyruvate + ADP + CO2 [RHEA:18617]
Member: pyruvate carboxylase (EC 6.4.1.1). Genes: SAMN04487910_3585 (A0A1H7U5D5)
  hydrogencarbonate + pyruvate + ATP = oxaloacetate + ADP + phosphate + H(+) [RHEA:20844]
